Coenzyme metabolism > iron-sulfur cluster assembly machinery > mitochondrial ISC system > assembly phase > cysteine desulfurase (NFS1)
Hordeum vulgare, MapMan bin assignment (PLAZA 5.0)

Identifier: 7.11.2.1.1
Parent bin: Coenzyme metabolism > iron-sulfur cluster assembly machinery > mitochondrial ISC system > assembly phase

Genes assigned to this bin (1):
- Horvu_MOREX_5H01G315800
